Organism: Mus musculus
Source: Rat Genome Database disease ontology annotations
Evidence codes: ISO sequence orthology

Genes annotated directly (2):
- Pdhb: ISO from ClinVar PMID:18164639
- Pdp1: ISO from CTD; ISO from OMIM; ISO from ClinVar PMID:25741868

Disease: Pyruvate Dehydrogenase Phosphatase Deficiency
Identifier: DOID:9005740
Synonyms: Lactic acidemia with pyruvate dehydrogenase phosphatase deficiency; PDHPD; PDP1-RELATED CONDITION
Parent terms: is a lactic acidosis
